KDO(2)-lipid A biosynthesis in Azospirillum thermophilum

Class: Glycolipid biosynthesis. Proteins placed by automatic annotation (unreviewed entries).

Other members. Genes: acpP (DEW08_13770, A0A2S2CRK8)
